Pathway: Pantothenate and CoA biosynthesis - Kaistella antarctica
KEGG pathway cant00770
Organism: Kaistella antarctica (Prokaryotes > Bacteria > Bacteroidota > Kaistella)
The steps and any description are KEGG's general ones. This genome's genes are matched to them by orthology.
Only part of this genome's gene assignments is listed here.
Class: Metabolism > Metabolism of cofactors and vitamins

Coenzyme A biosynthesis, pantothenate => CoA (module M00120, complete in this genome):
1) Pantothenate => D-4'-Phosphopantothenate. ATP + Pantothenate <=> ADP + D-4'-Phosphopantothenate (R03018, EC 2.7.1.33). Catalysed by type III pantothenate kinase: coaX (NCTC13489_02127).
2) D-4'-Phosphopantothenate => (R)-4'-Phosphopantothenoyl-L-cysteine. CTP + D-4'-Phosphopantothenate + L-Cysteine <=> CMP + Diphosphate + (R)-4'-Phosphopantothenoyl-L-cysteine (R04231, EC 6.3.2.5). Catalysed by phosphopantothenoylcysteine decarboxylase / phosphopantothenate---cysteine ligase: coaBC (NCTC13489_02294).
3) (R)-4'-Phosphopantothenoyl-L-cysteine => Pantetheine 4'-phosphate. (R)-4'-Phosphopantothenoyl-L-cysteine <=> Pantetheine 4'-phosphate + CO2 (R03269, EC 4.1.1.36). Catalysed by phosphopantothenoylcysteine decarboxylase / phosphopantothenate---cysteine ligase: coaBC.
4) Pantetheine 4'-phosphate <=> Dephospho-CoA. ATP + Pantetheine 4'-phosphate <=> Diphosphate + Dephospho-CoA (R03035, EC 2.7.7.3). Catalysed by pantetheine-phosphate adenylyltransferase: coaD (NCTC13489_02644).
5) Dephospho-CoA => CoA. ATP + Dephospho-CoA <=> ADP + CoA (R00130, EC 2.7.1.24). Catalysed by dephospho-CoA kinase: coaE (NCTC13489_02633).

Pantothenate biosynthesis, valine/L-aspartate => pantothenate (module M00119, partly present):
1) L-Valine <=> 3-Methyl-2-oxobutanoic acid. L-Valine + 2-Oxoglutarate <=> 3-Methyl-2-oxobutanoic acid + L-Glutamate (R01214, EC 2.6.1.42). Catalysed by branched-chain amino acid aminotransferase: ilvK (NCTC13489_00786).
2) 3-Methyl-2-oxobutanoic acid => 2-Dehydropantoate. 5,10-Methylenetetrahydrofolate + 3-Methyl-2-oxobutanoic acid + H2O <=> Tetrahydrofolate + 2-Dehydropantoate (R01226, EC 2.1.2.11). Catalysed by 3-methyl-2-oxobutanoate hydroxymethyltransferase: panB (NCTC13489_02373).
3) 2-Dehydropantoate <=> (R)-Pantoate. Reaction R02472.
4) New starting compound: L-Aspartate => beta-Alanine. L-Aspartate <=> beta-Alanine + CO2 (R00489, EC 4.1.1.11). Catalysed by aspartate 1-decarboxylase: panD (NCTC13489_01152).
5) (R)-Pantoate + beta-Alanine => Pantothenate. ATP + (R)-Pantoate + beta-Alanine <=> AMP + Diphosphate + Pantothenate (R02473, EC 6.3.2.1). Catalysed by pantoate--beta-alanine ligase: panC (NCTC13489_02763).

Further reactions:
- 3-Aminopropanal => beta-Alanine. 3-Aminopropanal + NAD+ + H2O <=> beta-Alanine + NADH + H+ (R00904, EC 1.2.1.3). Catalysed by aldehyde dehydrogenase (NAD+): calB (NCTC13489_00251), aldA (NCTC13489_02865).
- Pantetheine => Pantetheine 4'-phosphate. ATP + Pantetheine <=> ADP + Pantetheine 4'-phosphate (R02971, EC 2.7.1.33). Catalysed by type III pantothenate kinase: coaX.
- N-((R)-Pantothenoyl)-L-cysteine => (R)-4'-Phosphopantothenoyl-L-cysteine. ATP + N-((R)-Pantothenoyl)-L-cysteine <=> ADP + (R)-4'-Phosphopantothenoyl-L-cysteine (R04391, EC 2.7.1.33). Catalysed by type III pantothenate kinase: coaX.

Modules complete in this genome:
- Coenzyme A biosynthesis, pantothenate => CoA (M00120)
